Alcoholic liver disease - Phyllostomus hastatus (greater spear-nosed bat)
KEGG pathway phas04936
Organism: Phyllostomus hastatus (greater spear-nosed bat) (Eukaryotes > Animals > Mammals > Chiroptera)
Genes are placed on KEGG's reference pathway by orthology. The organism may not use every step.
Class: Human Diseases > Endocrine and metabolic disease

Interactions and regulation (reference wiring, genes placed by orthology)
C2 activates C3.
C3 activates C3AR1.
C3AR1 indirectly activates NFKB1/RELA.
NFKB1/RELA has lost its interaction with NFKBIA.
NFKB1/RELA induces expression of TNF, IL1B, IL6, IL12A/IL12B and CXCL8/123831253 [IL8].
123810333 [C4] activates C3.
C5 activates C5AR1.
C5AR1 indirectly activates NFKB1/RELA.
CD14 activates TLR4.
TLR4 activates the complex of MYD88 + TIRAP.
Ethanol indirectly activates IL17A.
IL17A activates the complex of IL17RA + IL17RC.
The complex of IL17RA + IL17RC indirectly activates NFKBIA.
The complex of LY96 + TLR4 activates TICAM1.
TICAM1 activates the complex of TRAF3 + TRAF6.
MYD88 activates the complex of IRAK1 + IRAK4.
The complex of IRAK1 + IRAK4 activates TRAF6.
TRAF6 activates the complex of MAP3K7 + TAB1 + TAB2.
The complex of MAP3K7 + TAB1 + TAB2 activates CHUK/IKBKB/IKBKG by phosphorylation.
CHUK/IKBKB/IKBKG phosphorylates NFKBIA.
TRAF3 activates the complex of TBK1 + IKBKE.
The complex of TBK1 + IKBKE activates IRF3 by phosphorylation.
IRF3 induces expression of 123819865 [IFNA]/123819961 [IFNA]/123819962 [IFNA] and IFNB1/123820149 [IFNB].
NFKB1/RELA induces expression of 123831057 [CXCL1_2_3]/123831238 [CXCL1_2_3].
FASLG activates FAS.
FAS activates FADD.
FADD activates CASP8.
CASP8 activates CASP3.
TNF activates TNFRSF1A.
TNFRSF1A activates the complex of FADD + TRADD and the complex of RIPK1 + TRADD.
TNFRSF1A indirectly activates SREBF1.
The complex of FADD + TRADD activates CASP8.
The complex of RIPK1 + TRADD activates the complex of MAP3K7 + TAB3 + TAB2.
The complex of MAP3K7 + TAB3 + TAB2 activates CHUK/IKBKB/IKBKG by phosphorylation.
SREBF1 indirectly activates SREBF1.
SREBF1 induces expression of FASN, ACACA, SCD5/SCD and LPIN3/LPIN1/LPIN2.
TRA2A/TRA2B activates LPIN3/LPIN1/LPIN2.
LPIN3/LPIN1/LPIN2 activates the complex of PPARA + PPARGC1A.
LPIN3/LPIN1/LPIN2 inhibits SREBF1.
The complex of PPARA + PPARGC1A induces expression of CPT1A, ACADVL, ACADM, ACOX3/ACOX1 and FABP1.
ADIPOQ activates ADIPOR1/ADIPOR2.
ADIPOR1/ADIPOR2 indirectly activates Calcium cation.
Calcium cation activates CAMKK2.
CAMKK2 activates PRKAA1 group (PRKAA1, PRKAA2, PRKAB2, PRKAB1, PRKAG1, PRKAG2, PRKAG3) by phosphorylation.
PRKAA1 group activates PPARGC1A and MLYCD by phosphorylation.
PRKAA1 group inhibits ACACB and ACACA by phosphorylation.
PRKAA1 group activates NAD+.
PRKAA1 group indirectly inhibits SREBF1.
NAD+ activates SIRT1.
Ethanol indirectly inhibits ADIPOR1/ADIPOR2 and PRKAA1 group.
Ethanol activates NOX4.
NOX4 activates Reactive oxygen species.
Reactive oxygen species inhibits AKT1/AKT2/AKT3.
Reactive oxygen species activates MAP3K5, MAP2K3/MAP2K6 and MAP3K14.
MAP3K5 activates MAP2K4/MAP2K7.
MAP2K4/MAP2K7 activates MAPK10/MAPK9/MAPK8 by phosphorylation.
AKT1/AKT2/AKT3 activates CTNNB1 by phosphorylation.
AKT1/AKT2/AKT3 inhibits GSK3B by phosphorylation.
GSK3B inhibits CTNNB1 by phosphorylation.
CTNNB1 activates TCF7 group (TCF7, TCF7L1, TCF7L2, LEF1).
TCF7 group induces expression of CCND1.
MAP2K3/MAP2K6 activates MAPK12 group (MAPK12, MAPK11, MAPK13, MAPK14).
MAP3K14 activates CHUK/IKBKB/IKBKG.
NFKBIA has lost its interaction with RELA/NFKB1.
Acetaldehyde indirectly inhibits PRKAA1 group.
Malonyl-CoA inhibits CPT1A/CPT1B/CPT1C.
Reactive oxygen species indirectly inhibits PRKAA1 group.

Genes
ADH5 (123806830): alcohol dehydrogenase class-3 [K00121; EC 1.1.1.284, 1.1.1.1]
ALDH3A2 (123809432): aldehyde dehydrogenase family 3 member A2 [K00128; EC 1.2.1.3]
ALDH1B1 (123820183): aldehyde dehydrogenase X, mitochondrial [K00128; EC 1.2.1.3]
ALDH2 (123821854): aldehyde dehydrogenase, mitochondrial [K00128; EC 1.2.1.3]
ALDH16A1 (123830302): aldehyde dehydrogenase family 16 member A1 [K00128; EC 1.2.1.3]
ALDH9A1 (123818508): 4-trimethylaminobutyraldehyde dehydrogenase [K00149; EC 1.2.1.47, 1.2.1.3]
ACOX3 (123815647): peroxisomal acyl-coenzyme A oxidase 3 isoform X1 [K00232; EC 1.3.3.6]
ACOX1 (123816631): peroxisomal acyl-coenzyme A oxidase 1 isoform X1 [K00232; EC 1.3.3.6]
ACADM (123816534): medium-chain specific acyl-CoA dehydrogenase, mitochondrial [K00249; EC 1.3.8.7]
SCD5 (123806679): stearoyl-CoA desaturase 5 [K00507; EC 1.14.19.1]
SCD (123828753): stearoyl-CoA desaturase [K00507; EC 1.14.19.1]
FASN (123816716): fatty acid synthase [K00665; EC 2.3.1.85]
C2 (123810445): complement component 2 [K01332; EC 3.4.21.43]
MLYCD (123805872): malonyl-CoA decarboxylase, mitochondrial [K01578; EC 4.1.1.9]
ACACB (123822289): acetyl-CoA carboxylase 2 isoform X1 [K01946; EC 6.4.1.2, 6.3.4.14, 2.1.3.15]
CTNNB1 (123830473): catenin beta-1 [K02105]
CASP3 (123807416): caspase-3 [K02187; EC 3.4.22.56]
FADD (123829338): FAS-associated death domain protein [K02373]
NFKB1 (123806785): nuclear factor NF-kappa-B p105 subunit isoform X1 [K02580]
TCF7 (123811661): transcription factor 7 isoform X1 [K02620]
RIPK1 (123820769): receptor-interacting serine/threonine-protein kinase 1 isoform X1 [K02861; EC 2.7.11.1]
GSK3B (123827255): glycogen synthase kinase-3 beta isoform X1 [K03083; EC 2.7.11.26]
TNF (123810433): tumor necrosis factor isoform X1 [K03156]
TNFRSF1A (123810612): tumor necrosis factor receptor superfamily member 1A isoform X1 [K03158]
TRADD (123806080): tumor necrosis factor receptor type 1-associated DEATH domain protein [K03171]
TRAF3 (123808159): TNF receptor-associated factor 3 isoform X1 [K03174]
TRAF6 (123809979): TNF receptor-associated factor 6 [K03175; EC 2.3.2.27]
123810333: complement component 4 [K03989]
C3 (123813746): complement C3 [K03990]
C5 (123819982): complement C5 isoform X1 [K03994]
C3AR1 (123819346): C3a anaphylatoxin chemotactic receptor [K04009]
C5AR1 (123823013): C5a anaphylatoxin chemotactic receptor 1 [K04010]
FASLG (123818449): tumor necrosis factor ligand superfamily member 6 [K04389]
FAS (123829139): tumor necrosis factor receptor superfamily member 6 [K04390]
CD14 (123813215): monocyte differentiation antigen CD14 [K04391]
CASP8 (123824482): caspase-8 isoform X1 [K04398; EC 3.4.22.61]
TAB1 (123816012): TGF-beta-activated kinase 1 and MAP3K7-binding protein 1 [K04403]
TAB2 (123821688): TGF-beta-activated kinase 1 and MAP3K7-binding protein 2 isoform X1 [K04404]
MAP3K5 (123821582): mitogen-activated protein kinase kinase kinase 5 [K04426; EC 2.7.11.25]
MAP3K7 (123821751): mitogen-activated protein kinase kinase kinase 7 isoform X1 [K04427; EC 2.7.11.25]
MAP2K4 (123809359): dual specificity mitogen-activated protein kinase kinase 4 isoform X1 [K04430; EC 2.7.12.2]
MAP2K7 (123826609): dual specificity mitogen-activated protein kinase kinase 7 isoform X1 [K04431; EC 2.7.12.2]
MAP2K3 (123809430): dual specificity mitogen-activated protein kinase kinase 3 isoform X1 [K04432; EC 2.7.12.2]
MAP2K6 (123817154): dual specificity mitogen-activated protein kinase kinase 6 isoform X1 [K04433; EC 2.7.12.2]
MAPK10 (123806902): mitogen-activated protein kinase 10 isoform X1 [K04440; EC 2.7.11.24]
MAPK9 (123807193): mitogen-activated protein kinase 9 isoform X1 [K04440; EC 2.7.11.24]
MAPK8 (123820887): mitogen-activated protein kinase 8 isoform X1 [K04440; EC 2.7.11.24]
MAPK12 (123816206): mitogen-activated protein kinase 12 [K04441; EC 2.7.11.24]
MAPK11 (123816247): mitogen-activated protein kinase 11 isoform X1 [K04441; EC 2.7.11.24]
MAPK13 (123822258): mitogen-activated protein kinase 13 [K04441; EC 2.7.11.24]
MAPK14 (123822259): mitogen-activated protein kinase 14 isoform X1 [K04441; EC 2.7.11.24]
AKT1 (123808608): RAC-alpha serine/threonine-protein kinase [K04456; EC 2.7.11.1]
AKT2 (123823743): RAC-beta serine/threonine-protein kinase [K04456; EC 2.7.11.1]
AKT3 (123832297): RAC-gamma serine/threonine-protein kinase [K04456; EC 2.7.11.1]
MAP3K14 (123817083): mitogen-activated protein kinase kinase kinase 14 [K04466; EC 2.7.11.25]
CHUK (123828668): inhibitor of nuclear factor kappa-B kinase subunit alpha isoform X1 [K04467; EC 2.7.11.10]
TCF7L1 (123811980): transcription factor 7-like 1 [K04490]
TCF7L2 (123828741): transcription factor 7-like 2 isoform X1 [K04491]
LEF1 (123806910): lymphoid enhancer-binding factor 1 isoform X1 [K04492]
CCND1 (123829562): G1/S-specific cyclin-D1 [K04503]
IL1B (123811854): interleukin-1 beta [K04519]
MYD88 (123830839): myeloid differentiation primary response protein MyD88 isoform X1 [K04729]
IRAK1 (123823090): interleukin-1 receptor-associated kinase 1 isoform X1 [K04730; EC 2.7.11.1]
IRAK4 (123812800): interleukin-1 receptor-associated kinase 4 isoform X1 [K04733; EC 2.7.11.1]
NFKBIA (123825207): NF-kappa-B inhibitor alpha [K04734]
RELA (123829518): transcription factor p65 [K04735]
IL17RA (123818790): interleukin-17 receptor A [K05164]
IL17RC (123814367): interleukin-17 receptor C isoform X1 [K05166]
LY96 (123825803): lymphocyte antigen 96 isoform X1 [K05400]
TIRAP (123832566): toll-interleukin 1 receptor (TIR) domain-containing adaptor protein [K05403]
IL6 (123811876): interleukin-6 isoform X1 [K05405]
IL12A (123827188): interleukin-12 subunit alpha [K05406]
TBK1 (123812878): serine/threonine-protein kinase TBK1 isoform X1 [K05410; EC 2.7.11.10]
IRF3 (123830327): interferon regulatory factor 3 [K05411]
123819865: interferon alpha [K05414]
123819961: interferon alpha [K05414]
123819962: interferon alpha [K05414]
123820149: interferon beta [K05415]
IFNB1 (123820232): interferon beta [K05415]
IL12B (123811597): interleukin-12 subunit beta [K05425]
IL17A (123821313): interleukin 17A [K05489]
123831057: growth-regulated protein homolog [K05505]
123831238: growth-regulated protein homolog [K05505]
TICAM1 (123814049): toll-like receptor adapter molecule 1 [K05842]
SREBF1 (123809238): sterol regulatory element-binding protein 1 isoform X1 [K07197]
PRKAA1 (123824594): 5'-AMP-activated protein kinase catalytic subunit alpha-1 isoform X1 [K07198; EC 2.7.11.31]
PRKAA2 (123830412): 5'-AMP-activated protein kinase catalytic subunit alpha-2 isoform X1 [K07198; EC 2.7.11.31]
PRKAB2 (123804388): 5'-AMP-activated protein kinase subunit beta-2 isoform X1 [K07199]
PRKAB1 (123820791): 5'-AMP-activated protein kinase subunit beta-1 [K07199]
PRKAG1 (123813127): 5'-AMP-activated protein kinase subunit gamma-1 isoform X1 [K07200]
PRKAG2 (123817947): 5'-AMP-activated protein kinase subunit gamma-2 isoform X1 [K07200]
PRKAG3 (123829421): 5'-AMP-activated protein kinase subunit gamma-3 [K07200]
FOXO1 (123818794): forkhead box protein O1 [K07201]
PPARGC1A (123815639): peroxisome proliferator-activated receptor gamma coactivator 1-alpha isoform X1 [K07202]
IKBKB (123807522): inhibitor of nuclear factor kappa-B kinase subunit beta isoform X1 [K07209; EC 2.7.11.10]
IKBKG (123823081): NF-kappa-B essential modulator isoform X1 [K07210]
IKBKE (123820660): inhibitor of nuclear factor kappa-B kinase subunit epsilon isoform X1 [K07211; EC 2.7.11.10]
PPARA (123816169): peroxisome proliferator-activated receptor alpha isoform X1 [K07294]
ADIPOQ (123826720): adiponectin [K07296]
ADIPOR1 (123804493): adiponectin receptor protein 1 isoform X1 [K07297]
ADIPOR2 (123813483): adiponectin receptor protein 2 [K07297]
CAMKK2 (123820940): calcium/calmodulin-dependent protein kinase kinase 2 isoform X1 [K07359; EC 2.7.11.17]
123828775: cytochrome P450 family 2 subfamily E1 [K07415; EC 1.14.14.-]
FABP1 (123811709): fatty acid-binding protein 1, liver [K08750]
CPT1A (123829306): carnitine O-palmitoyltransferase 1, liver isoform [K08765; EC 2.3.1.21]
FOXO3 (123821950): forkhead box protein O3 [K09408]
ACADVL (123809242): very long chain acyl-CoA dehydrogenase [K09479; EC 1.3.8.9]
CXCL8 (123831231): interleukin-8 [K10030]
123831253: C-X-C motif chemokine 15-like [K10030]
TLR4 (123820226): toll-like receptor 4 [K10160]
ACACA (123816701): acetyl-CoA carboxylase 1 isoform X1 [K11262; EC 6.4.1.2, 6.3.4.14, 2.1.3.15]
SIRT1 (123821051): NAD-dependent protein deacetylase sirtuin-1 isoform X1 [K11411; EC 2.3.1.286]
TAB3 (123830057): TAK1-binding protein 3 [K12793]
TRA2A (123811417): transformer-2 protein homolog alpha isoform X1 [K12897]
TRA2B (123827108): transformer-2 protein homolog beta isoform X1 [K12897]
ADH7 (123806776): all-trans-retinol dehydrogenase [NAD(+)] ADH7 [K13951; EC 1.1.1.1]
123806784: alcohol dehydrogenase 1/7 [K13951; EC 1.1.1.1]
ADH6 (123806783): alcohol dehydrogenase 6 isoform X1 [K13952; EC 1.1.1.1]
ADH4 (123806798): all-trans-retinol dehydrogenase [NAD(+)] ADH4 [K13980; EC 1.1.1.1]
ALDH7A1 (123818123): alpha-aminoadipic semialdehyde dehydrogenase [K14085; EC 1.2.1.31, 1.2.1.8, 1.2.1.3]
LPIN3 (123814999): phosphatidate phosphatase LPIN3 isoform X1 [K15728; EC 3.1.3.4]
LPIN1 (123822409): phosphatidate phosphatase LPIN1 isoform X1 [K15728; EC 3.1.3.4]
LPIN2 (123826007): phosphatidate phosphatase LPIN2 isoform X1 [K15728; EC 3.1.3.4]
CPT1B (123816102): carnitine O-palmitoyltransferase 1, muscle isoform [K19523; EC 2.3.1.21]
CPT1C (123830308): carnitine O-palmitoyltransferase 1, brain isoform [K19524; EC 2.3.1.21]
NOX4 (123805615): NADPH oxidase 4 [K21423; EC 1.6.3.-]
